Osmoregulated periplasmic glucan (OPG) biosynthesis in Cupriavidus nantongensis

Class: Glycan metabolism. Proteins placed by automatic annotation (unreviewed entries).

Other members. Genes: A2G96_24970 (A0A142JSK2), opgH (A2G96_26520, A0A142JTE5), mdoG (A2G96_26525, A0A142JTE6)
